Glycine, serine, alanine, and threonine metabolism in Altererythrobacter epoxidivorans CGMCC 1 7731
Subsystem of EMBL GEMs Altererythrobacter epoxidivorans CGMCC 1 7731, a genome-scale metabolic model of Altererythrobacter epoxidivorans CGMCC 1 7731. It holds 4 reactions and 4 genes.
The model file names no subsystems; reactions are grouped by the subsystem or pathway that their identifiers have in BiGG, VMH, KEGG or MetaCyc, so a group may be only a fragment of its pathway.

reaction | equation | compartment | EC | gene rule | PMID
Glycine C acetyltransferase  irreversible | L-2-Amino-3-oxobutanoate + Coenzyme A → Acetyl-CoA + Glycine | cytosol | 2.3.1.37 | WP_061927294.1 | -
HSDx | L-Homoserine + Nicotinamide adenine dinucleotide ⇌ L-Aspartate 4-semialdehyde + H+ + Nicotinamide adenine dinucleotide - reduced | cytosol | 1.1.1.3 | WP_061927206.1 | -
L-allo-Threonine Aldolase | L-Allo-threonine → Acetaldehyde + Glycine | cytosol | 4.1.2.5 | WP_061923700.1 or WP_061927162.1 | -
Threonine aldolase | L-Threonine → Acetaldehyde + Glycine | cytosol | 4.1.2.5 | WP_061923700.1 or WP_061927162.1 | -

Genes: WP_061927294.1, WP_061927206.1, WP_061923700.1, WP_061927162.1